glyoxylate cycle

Organism: Zea mays CML103
Source: MaizeGDB_E2P2_CML103 E2P2 pathway table (computationally predicted pathway/genome database)

Reaction steps:
1. acetyl-CoA + H2O + oxaloacetate => citrate + coenzyme A + H+ (EC 2.3.3.3, 2.3.3.16, 2.3.3.1; CITSYN-RXN)
   enzyme: citrate (Re)-synthase, encoded by Zm00021ab209040, Zm00021ab209070, Zm00021ab239500, Zm00021ab242660
   follows step 6
2. citrate <=> cis-aconitate + H2O (EC 4.2.1.3; ACONITATEDEHYDR-RXN)
   no enzyme is linked to this step in the database
3. cis-aconitate + H2O <=> D-threo-isocitrate (EC 4.2.1.3; ACONITATEHYDR-RXN)
   no enzyme is linked to this step in the database
4. D-threo-isocitrate => glyoxylate + succinate (EC 4.1.3.1; ISOCIT-CLEAV-RXN)
   enzyme: isocitrate lyase, encoded by Zm00021ab328800
5. acetyl-CoA + H2O + glyoxylate => H+ + (S)-malate + coenzyme A (EC 2.3.3.9; MALSYN-RXN)
   enzyme: malate synthase, encoded by Zm00021ab079620
6. (S)-malate + NAD+ <=> oxaloacetate + NADH + H+ (EC 1.1.1.37; MALATE-DEH-RXN)
   enzyme: (S)-malate dehydrogenase (NAD(+), oxaloacetate-forming), encoded by Zm00021ab041430, Zm00021ab046230, Zm00021ab059550, Zm00021ab074990, Zm00021ab135320, Zm00021ab160260, Zm00021ab181940, Zm00021ab190800, Zm00021ab224680, Zm00021ab301080, Zm00021ab334120, Zm00021ab350470

Genes (18): Zm00021ab209040, Zm00021ab209070, Zm00021ab239500, Zm00021ab242660, Zm00021ab328800, Zm00021ab079620, Zm00021ab041430, Zm00021ab046230, Zm00021ab059550, Zm00021ab074990, Zm00021ab135320, Zm00021ab160260, Zm00021ab181940, Zm00021ab190800, Zm00021ab224680, Zm00021ab301080, Zm00021ab334120, Zm00021ab350470

Identifier: GLYOXYLATE-BYPASS
Synonyms: glyoxylate bypass; glyoxylate shunt
Pathway class: Generation of Precursor Metabolites and Energy
Part of: superpathway of glyoxylate cycle and fatty acid degradation
Linked pathways: acetyl-CoA -> pyruvate decarboxylation to acetyl CoA; succinate -> Biosynthesis
Evidence in the reference record: experimental

Summary (from the reference record of this pathway):
General Information: The glyoxylate cycle is involved primarily in the conversion of lipids into carbohydrates, which occurs in germinating oil seeds (for an overview, see superpathway of glyoxylate cycle and fatty acid degradation). This pathway is essentially a modified version of the TCA cycle (see TCA cycle II (plants and fungi)) that bypasses those steps in the cycle that lead to a loss of CO2. This pathway uses a two-step bypass (compared to the TCA cycle), which converts D-isocitrate to form succinate and (S)-malate via the formation of glyoxylate. The two enzymes responsible for this bypass are isocitrate lyase (EC 4.1.3.1) and malate synthase (EC 2.3.3.9).
